Subunit: PCLAF
Organism: Homo sapiens

Predicted complexes listed under this subunit:
PCLAF, KIFC1 [hu.MAP]
SLC10A1, PCLAF, ZNF276 [hu.MAP3]
NDUFA2, NDUFA7, RFX5, PCLAF, MRRF, QKI, PDLIM7, CDV3 [Havugimana2012]